L-valine biosynthesis in Natrinema hispanicum

Class: Amino-acid biosynthesis. Proteins placed by automatic annotation (unreviewed entries).

Sub-pathway: L-valine from pyruvate
Step 1 of 4: acetolactate synthase (EC 2.2.1.6). Genes: SAMN04488694_10232 (A0A1G6IQY2)
  2 pyruvate + H(+) = (2S)-2-acetolactate + CO2 [RHEA:25249]
Step 2 of 4: ketol-acid reductoisomerase (NADP(+)) (EC 1.1.1.86); ketol-acid reductoisomerase [NAD(P)(+)] (EC 1.1.1.383); ketol-acid reductoisomerase (NAD(+)) (EC 1.1.1.382). Genes: ilvC (SAMN04488694_10234, A0A1H9ZMA1)
  (2R)-2,3-dihydroxy-3-methylbutanoate + NADP(+) = (2S)-2-acetolactate + NADPH + H(+) [RHEA:22068]
  (2R,3R)-2,3-dihydroxy-3-methylpentanoate + NADP(+) = (S)-2-ethyl-2-hydroxy-3-oxobutanoate + NADPH + H(+) [RHEA:13493]
  (2R)-2,3-dihydroxy-3-methylbutanoate + NAD(+) = (2S)-2-acetolactate + NADH + H(+) [RHEA:30627]
Step 3 of 4: dihydroxy-acid dehydratase (EC 4.2.1.9). Genes: ilvD (SAMN04488694_104124, A0A1G6M3S9)
  (2R)-2,3-dihydroxy-3-methylbutanoate = 3-methyl-2-oxobutanoate + H2O [RHEA:24809]
  (2R,3R)-2,3-dihydroxy-3-methylpentanoate = (S)-3-methyl-2-oxopentanoate + H2O [RHEA:27694]
Step 4 of 4: branched-chain-amino-acid transaminase (EC 2.6.1.42). Genes: ilvE (SAMN04488694_10754, A0A1G6QI75)
  L-valine + 2-oxoglutarate = 3-methyl-2-oxobutanoate + L-glutamate [RHEA:24813]
  L-leucine + 2-oxoglutarate = 4-methyl-2-oxopentanoate + L-glutamate [RHEA:18321]
  L-isoleucine + 2-oxoglutarate = (S)-3-methyl-2-oxopentanoate + L-glutamate [RHEA:24801]

Not placed at a step:
Other members. Genes: SAMN04488694_10233 (A0A1H9ZLU9)
